MapMan bin: Protein biosynthesis > ribosome biogenesis > large ribosomal subunit (LSU)
Species: Zea mays
Database: MapMan bin assignment (MapMan store resource 537)
Identifier: 17.1.2
Parent bin: Protein biosynthesis > ribosome biogenesis
Child terms with annotated genes: Protein biosynthesis > ribosome biogenesis > large ribosomal subunit (LSU) > LSU proteome (199); Protein biosynthesis > ribosome biogenesis > large ribosomal subunit (LSU) > LSU processome (57)

Protein biosynthesis > ribosome biogenesis > large ribosomal subunit (LSU) > LSU proteome (199):
LOC100191190, LOC100191314, LOC100191368, LOC100191607, LOC100191612, LOC100191681, LOC100191912, LOC100192516, LOC100192625, LOC100192778, LOC100192783, LOC100192835, LOC100192855, LOC100192863, LOC100192878, LOC100192963, LOC100193258, LOC100193634, LOC100193672, LOC100193696, LOC100193699, LOC100193878, LOC100193910, LOC100194057, LOC100194089,
LOC100194153, LOC100194224, LOC100194289, LOC100194344, LOC100216796, LOC100216841, LOC100216970, LOC100217171, LOC100272307, LOC100272335, LOC100272465, LOC100272919, LOC100273601, LOC100273645, LOC100274530, LOC100280220, LOC100280393, LOC100280556, LOC100280595, LOC100280597, LOC100280639, LOC100280657, LOC100280675, LOC100280746, LOC100280770,
LOC100280771, LOC100280866, LOC100280993, LOC100281129, LOC100281780, LOC100281802, LOC100281870, LOC100281939, LOC100281960, LOC100281971, LOC100281989, LOC100281990, LOC100281996, LOC100282010, LOC100282013, LOC100282133, LOC100282164, LOC100282218, LOC100282254, LOC100282295, LOC100282330, LOC100282351, LOC100282418, LOC100282430, LOC100282508,
LOC100282547, LOC100282819, LOC100282959, LOC100283043, LOC100283101, LOC100283325, LOC100283331, LOC100283364, LOC100283655, LOC100283730, LOC100283762, LOC100283808, LOC100283858, LOC100283914, LOC100284016, LOC100284082, LOC100284115, LOC100284304, LOC100284349, LOC100284825, LOC100284901, LOC100284917, LOC100284994, LOC100285060, LOC100285083,
LOC100285130, LOC100285268, LOC100285578, LOC100285759, LOC100285769, LOC100285865, LOC100286074, LOC100286075, LOC100286120, LOC100286275, LOC100286357, LOC100286371, LOC100303995, LOC100382075, LOC100382258, LOC100502186, LOC100502201, LOC100533139, LOC101027258, LOC103157007, LOC103504721, LOC103626516, LOC103627361, LOC103628713, LOC103629584,
LOC103631585, LOC103631647, LOC103633242, LOC103633755, LOC103633783, LOC103635488, LOC103637371, LOC103637734, LOC103641586, LOC103641720, LOC103642077, LOC103643066, LOC103643906, LOC103645261, LOC103646454, LOC103647029, LOC103647030, LOC103647262, LOC103648026, LOC103649148, LOC103650892, LOC103652012, LOC103652126, LOC103652203, LOC103653250,
LOC103653536, LOC103653691, LOC103654171, LOC109946017, LOC110485087, LOC541667, LOC541668, LOC541695, LOC542284, LOC542323, LOC542337, LOC542338, LOC542339, LOC542340, LOC542444, LOC542454, LOC542551, LOC542610, LOC542719, Zm00001d004349, Zm00001d004528, Zm00001d007287, Zm00001d009527, Zm00001d009657, Zm00001d010017,
Zm00001d013777, Zm00001d014832, Zm00001d019352, Zm00001d026523, Zm00001d028202, Zm00001d031957, Zm00001d033008, Zm00001d035902, Zm00001d036464, Zm00001d038662, Zm00001d039020, Zm00001d041838, Zm00001d043268, Zm00001d044983, Zm00001d045121, Zm00001d045578, Zm00001d047509, Zm00001d049263, Zm00001d049268, Zm00001d049726, Zm00001d050199, Zm00001d050675, Zm00001d053550, Zm00001d053865

Protein biosynthesis > ribosome biogenesis > large ribosomal subunit (LSU) > LSU processome (57):
- LOC100282857 (uncharacterized LOC100282857)
- LOC100501347 (binding)
- LOC100282838 (proliferation-associated protein 2G4)
- LOC100276978 (uncharacterized LOC100276978)
- LOC100382622 (ribosome biogenesis protein BOP1 homolog)
- LOC100382327 (uncharacterized LOC100382327)
- LOC100282095 (uncharacterized LOC100282095)
- LOC100382121 (uncharacterized LOC100382121)
- LOC103625805 (RNA-binding protein 28)
- LOC103629872 (nucleolar GTP-binding protein 1)
- Zm00001d008774
- LOC100284880 (uncharacterized LOC100284880)
- LOC100191317 (TGF-beta-inducible nuclear protein 1)
- LOC100272883 (Transducin/WD40 repeat-like superfamily protein)
- LOC103634879 (ribosome biogenesis regulatory protein homolog)
- LOC100381340 (uncharacterized LOC100381340)
- LOC103630487 (midasin)
- LOC100274446 (Suppressor of SWI4 1)
- LOC103635752 (ERBB-3 BINDING PROTEIN 1)
- LOC100275579 (uncharacterized LOC100275579)
- LOC100273647 (uncharacterized LOC100273647)
- LOC100280249 (Protein ROOT INITIATION DEFECTIVE 3)
- LOC100501750 (nonsense-mediated mRNA decay NMD3 family protein)
- LOC100283854 (nucleolar GTP-binding protein 2)
- LOC100502519 (putative rRNA-processing protein EBP2-like protein)
- LOC100192696 (uncharacterized LOC100192696)
- Zm00001d021238
- LOC100282567 (eukaryotic translation initiation factor 6)
- LOC100280505 (uncharacterized LOC100280505)
- Zm00001d008421
- LOC100194368 (nonsense-mediated mRNA decay NMD3 family protein)
- IDP755 (uncharacterized LOC100282803)
- LOC100856944 (MKI67 FHA domain-interacting nucleolar phosphoprotein-like)
- Zm00001d004579
- Zm00001d021907
- LOC100217226 (Noc2 pseudogene)
- LOC100282435 (uncharacterized 100282435)
- LOC100194040 (ribosomal protein L10 homolog)
- LOC100502456 (nonsense-mediated mRNA decay NMD3 family protein)
- LOC100280219 (uncharacterized LOC100280219)
- Zm00001d027754
- LOC100193047 (uncharacterized LOC100193047)
- LOC103627666 (25S rRNA (cytosine-C(5))-methyltransferase nop2)
- LOC100280453 (zinc finger protein 593)
- LOC103647701 (WD repeat-containing protein 74)
- LOC100191678 (S-adenosyl-L-methionine-dependent methyltransferase superfamily protein)
- LOC103643809 (elongation factor-like GTPase 1)
- LOC103632850 (CCAAT/enhancer-binding protein zeta)
- LOC100501989 (uncharacterized LOC100501989)
- Zm00001d028140
- LOC103643851 (uncharacterized LOC103643851)
- LOC100192946 (uncharacterized LOC100192946)
- LOC100282591 (uncharacterized LOC100282591)
- LOC100282271 (mRNA turnover protein 4)
- Zm00001d053312
- LOC100274701 (uncharacterized LOC100274701)
- LOC100273986 (uncharacterized LOC100273986)
